D-tagatose 6-phosphate degradation in Halomonas salipaludis

Class: Carbohydrate metabolism. Proteins placed by automatic annotation (unreviewed entries).

Other members. Genes: CK498_12470 (A0A2A2EWK1)
